Terpenoid backbone biosynthesis - Haemophilus haemolyticus
KEGG pathway hhz00900
Organism: Haemophilus haemolyticus (Prokaryotes > Bacteria > other Gammaproteobacteria > Haemophilus)
Derived from the reference map by orthology, which does not show that the pathway is active here.
Class: Metabolism > Metabolism of terpenoids and polyketides

C5 isoprenoid biosynthesis, non-mevalonate pathway (module M00096, partly present)
(1) D-Glyceraldehyde 3-phosphate + Pyruvate <=> 1-Deoxy-D-xylulose 5-phosphate. Pyruvate + D-Glyceraldehyde 3-phosphate <=> 1-Deoxy-D-xylulose 5-phosphate + CO2 (R05636, EC 2.2.1.7). Catalysed by 1-deoxy-D-xylulose-5-phosphate synthase: dxs (NCTC10839_01357).
(2) 1-Deoxy-D-xylulose 5-phosphate => 2-C-Methyl-D-erythritol 4-phosphate. 2-C-Methyl-D-erythritol 4-phosphate + NADP+ <=> 1-Deoxy-D-xylulose 5-phosphate + NADPH + H+ (R05688, EC 1.1.1.267). Catalysed by 1-deoxy-D-xylulose-5-phosphate reductoisomerase: dxr (NCTC10839_00292).
(3) 2-C-Methyl-D-erythritol 4-phosphate => 4-(Cytidine 5'-diphospho)-2-C-methyl-D-erythritol. 2-C-Methyl-D-erythritol 4-phosphate + CTP <=> 4-(Cytidine 5'-diphospho)-2-C-methyl-D-erythritol + Diphosphate (R05633, EC 2.7.7.60). Catalysed by 2-C-methyl-D-erythritol 4-phosphate cytidylyltransferase: ispD (NCTC10839_00533).
(4) 4-(Cytidine 5'-diphospho)-2-C-methyl-D-erythritol => 2-Phospho-4-(cytidine 5'-diphospho)-2-C-methyl-D-erythritol. 4-(Cytidine 5'-diphospho)-2-C-methyl-D-erythritol + ATP <=> 2-Phospho-4-(cytidine 5'-diphospho)-2-C-methyl-D-erythritol + ADP (R05634, EC 2.7.1.148). Catalysed by 4-diphosphocytidyl-2-C-methyl-D-erythritol kinase: ispE (NCTC10839_01255).
(5) 2-Phospho-4-(cytidine 5'-diphospho)-2-C-methyl-D-erythritol => 2-C-Methyl-D-erythritol 2,4-cyclodiphosphate. 2-Phospho-4-(cytidine 5'-diphospho)-2-C-methyl-D-erythritol <=> 2-C-Methyl-D-erythritol 2,4-cyclodiphosphate + CMP (R05637, EC 4.6.1.12). Catalysed by 2-C-methyl-D-erythritol 2,4-cyclodiphosphate synthase: ispF (NCTC10839_00534).
(6) 2-C-Methyl-D-erythritol 2,4-cyclodiphosphate => 1-Hydroxy-2-methyl-2-butenyl 4-diphosphate. 2-C-Methyl-D-erythritol 2,4-cyclodiphosphate + 2 Reduced ferredoxin <=> 1-Hydroxy-2-methyl-2-butenyl 4-diphosphate + H2O + 2 Oxidized ferredoxin (R08689, EC 1.17.7.1). Catalysed by (E)-4-hydroxy-3-methylbut-2-enyl-diphosphate synthase: ispG (NCTC10839_00960). Alternatively: 1-Hydroxy-2-methyl-2-butenyl 4-diphosphate + H2O + Oxidized flavodoxin <=> 2-C-Methyl-D-erythritol 2,4-cyclodiphosphate + Reduced flavodoxin (R10859, EC 1.17.7.3). Catalysed by (E)-4-hydroxy-3-methylbut-2-enyl-diphosphate synthase: ispG.
(7) 1-Hydroxy-2-methyl-2-butenyl 4-diphosphate => Isopentenyl diphosphate. 1-Hydroxy-2-methyl-2-butenyl 4-diphosphate + 2 Reduced ferredoxin + 2 H+ <=> Isopentenyl diphosphate + 2 Oxidized ferredoxin + H2O (R05884, EC 1.17.7.4). Catalysed by 4-hydroxy-3-methylbut-2-en-1-yl diphosphate reductase: ispH (NCTC10839_00728).
(8) Isopentenyl diphosphate <=> Dimethylallyl diphosphate. Reaction R01123. No gene is listed for this step.

C10-C20 isoprenoid biosynthesis, bacteria (module M00364, partly present)
(1) Dimethylallyl diphosphate + Isopentenyl diphosphate => Geranyl diphosphate. Dimethylallyl diphosphate + Isopentenyl diphosphate <=> Diphosphate + Geranyl diphosphate (R01658, EC 2.5.1.1). Catalysed by farnesyl diphosphate synthase: ispA (NCTC10839_01358).
(2) Geranyl diphosphate + Isopentenyl diphosphate => trans,trans-Farnesyl diphosphate. Geranyl diphosphate + Isopentenyl diphosphate <=> Diphosphate + trans,trans-Farnesyl diphosphate (R02003, EC 2.5.1.10). Catalysed by farnesyl diphosphate synthase: ispA.
(3) trans,trans-Farnesyl diphosphate + Isopentenyl diphosphate => Geranylgeranyl diphosphate. Reaction R02061. No gene is listed for this step.

Further reactions
- 1-Hydroxy-2-methyl-2-butenyl 4-diphosphate => Dimethylallyl diphosphate. Dimethylallyl diphosphate + 2 Oxidized ferredoxin + H2O <=> 1-Hydroxy-2-methyl-2-butenyl 4-diphosphate + 2 Reduced ferredoxin + 2 H+ (R08210, EC 1.17.7.4). Catalysed by 4-hydroxy-3-methylbut-2-en-1-yl diphosphate reductase: ispH.
- trans,trans-Farnesyl diphosphate => di-trans,poly-cis-Undecaprenyl diphosphate. trans,trans-Farnesyl diphosphate + 8 Isopentenyl diphosphate <=> di-trans,poly-cis-Undecaprenyl diphosphate + 8 Diphosphate (R06447, EC 2.5.1.31). Catalysed by undecaprenyl diphosphate synthase: uppS (NCTC10839_00869).
- trans,trans-Farnesyl diphosphate => all-trans-Octaprenyl diphosphate. trans,trans-Farnesyl diphosphate + 5 Isopentenyl diphosphate <=> all-trans-Octaprenyl diphosphate + 5 Diphosphate (R09248, EC 2.5.1.90). Catalysed by octaprenyl-diphosphate synthase: ispB (NCTC10839_00799).
